Peroxisome - Dermabacter vaginalis
KEGG pathway dva04146
Organism: Dermabacter vaginalis (Prokaryotes > Bacteria > Actinomycetota > Dermabacter)
Projected from a reference pathway through KEGG orthologs, so not all of it need apply to this organism.
Only part of this genome's gene assignments is listed here.
Class: Cellular Processes > Transport and catabolism

Genes:
- DAD186_06990: isocitrate dehydrogenase, NADP-dependent [K00031; EC 1.1.1.42]
- DAD186_19540: hypothetical protein [K00803; EC 2.5.1.26]
- DAD186_12930: mevalonate kinase [K00869; EC 2.7.1.36]
- DAD186_08360: hypothetical protein [K01897; EC 6.2.1.3]
- DAD186_12200: hypothetical protein [K01897; EC 6.2.1.3]
- DAD186_18710: hypothetical protein [K01897; EC 6.2.1.3]
- DAD186_07340: NAD+ diphosphatase [K03426; EC 3.6.1.22]
- DAD186_18010: catalase [K03781; EC 1.11.1.6]
- DAD186_13870: superoxide dismutase [K04564; EC 1.15.1.1]
- DAD186_19570: HAD hydrolase, family IB [K13356; EC 1.2.1.84]
